A KEGG organism pathway
Organism: Streptomyces nojiriensis (Prokaryotes > Bacteria > Actinomycetota > Streptomyces)
Genes are placed on KEGG's reference pathway by orthology. The organism may not use every step.
Only part of this genome's gene assignments is listed here.

Genes:
- sigD_2 (JYK04_06056): RNA polymerase sigma factor FliA [K02405]
- hrdA (JYK04_03132): RNA polymerase primary sigma factor [K03086]
- hrdB_2 (JYK04_06229): RNA polymerase primary sigma factor [K03086]
- hrdB_3 (JYK04_06780): RNA polymerase primary sigma factor [K03086]

The pathway described above: Flagellar assembly - Streptomyces nojiriensis
KEGG pathway snf02040
Class: Cellular Processes > Cell motility
